Organism: Burkholderia puraquae. Proteins placed by automatic annotation (unreviewed entries).

Sub-pathway: 2,5-dioxopentanoate from D-glucarate
Step 1 of 2: glucarate dehydratase (EC 4.2.1.40). Genes: B7G54_18435 (A0A1X1PEY1)
  D-glucarate = 5-dehydro-4-deoxy-D-glucarate + H2O [RHEA:14573]
Step 2 of 2: 5-dehydro-4-deoxyglucarate dehydratase (EC 4.2.1.41). Genes: B7G54_34190 (A0A1X1P6U1)
  5-dehydro-4-deoxy-D-glucarate + H(+) = 2,5-dioxopentanoate + CO2 + H2O [RHEA:24608]

Pathway: D-glucarate degradation (carbohydrate acid metabolism) in Burkholderia puraquae.
